Spliceosome - Bombyx mori (domestic silkworm)
KEGG pathway bmor03040
Organism: Bombyx mori (domestic silkworm) (Eukaryotes > Animals > Insects > Lepidoptera)
Derived from the reference map by orthology, which does not show that the pathway is active here.
Class: Genetic Information Processing > Transcription

Genes
119630527: U1 spliceosomal RNA [K14276]
119628697: U1 spliceosomal RNA [K14276]
119630707: U1 spliceosomal RNA [K14276]
119629523: U2 spliceosomal RNA [K14277]
119628856: U2 spliceosomal RNA [K14277]
119628770: U4 spliceosomal RNA [K14278]
119628769: U4 spliceosomal RNA [K14278]
119629649: U5 spliceosomal RNA [K14279]
119629270: U6 spliceosomal RNA [K14280]
119629836: U6 spliceosomal RNA [K14280]
119628590: U6 spliceosomal RNA [K14280]
119628773: U6 spliceosomal RNA [K14280]
119628490: U6 spliceosomal RNA [K14280]
119630823: U6 spliceosomal RNA [K14280]
119629273: U6 spliceosomal RNA [K14280]
119629441: U6 spliceosomal RNA [K14280]
Prp5 (101742077): probable ATP-dependent RNA helicase DDX46 isoform X1 [K12811; EC 5.6.2.7]
Hel25E (101741115): ATP-dependent RNA helicase WM6 [K12812; EC 5.6.2.7]
l(2)37Cb (101743469): pre-mRNA-splicing factor ATP-dependent RNA helicase DHX16 [K12813; EC 5.6.2.6]
l(1)G0007 (101737321): pre-mRNA-splicing factor ATP-dependent RNA helicase PRP16 isoform X1 [K12815; EC 5.6.2.6]
101738430: pre-mRNA-processing factor 17 [K12816]
Prp18 (101747222): pre-mRNA-splicing factor 18 [K12817]
pea (101739903): ATP-dependent RNA helicase DHX8 [K12818; EC 5.6.2.6]
Slu7 (101742271): pre-mRNA-splicing factor Slu7 [K12819]
Dhx15 (101746103): putative pre-mRNA-splicing factor ATP-dependent RNA helicase PRP1 [K12820; EC 5.6.2.6]
SmB (778458): small nuclear ribonucleoprotein polypeptide [K11086]
SmD1 (732940): small nuclear ribonucleoprotein Sm D1 [K11087]
SmD2 (100036587): small nuclear ribonucleoprotein sm d2 [K11096]
SmD3 (101744663): small nuclear ribonucleoprotein Sm D3 [K11088]
SmE (732904): small nuclear ribonucleoprotein E [K11097]
SmF (100101178): small nuclear ribonucleoprotein protein F [K11098]
SNRPG (732941): small nuclear ribonucleoprotein G [K11099]
119630896: probable small nuclear ribonucleoprotein G [K11099]
snRNP-U1-70K (101735777): U1 small nuclear ribonucleoprotein 70 kDa [K11093]
snRNP-U1-C (101736758): U1 small nuclear ribonucleoprotein C [K11095]
Prp40 (101742390): pre-mRNA-processing factor 40 homolog A isoform X1 [K12821]
101737821: RNA-binding protein 25 isoform X1 [K12822]
101743582: ATP-dependent RNA helicase dbp2 isoform X2 [K12823; EC 5.6.2.7]
732932: DEAD box polypeptide 5 isoform 1 [K12823; EC 5.6.2.7]
101736496: ATP-dependent RNA helicase DBP2 [K12823; EC 5.6.2.7]
101739300: transcription elongation regulator 1 isoform X1 [K12824]
101736072: RNA-binding protein cabeza isoform X1 [K13098]
U2A (732985): U2 small nuclear ribonucleoprotein A' [K11092]
snf (692785): U1 small nuclear ribonucleoprotein A [K11094]
Sf3a1 (101738204): splicing factor 3A subunit 1 isoform X1 [K12825]
Sf3a2 (101738577): splicing factor 3A subunit 2 [K12826]
noi (101735663): splicing factor 3A subunit 3 [K12827]
Sf3b1 (101738436): splicing factor 3B subunit 1 [K12828]
Sf3b2 (101742628): splicing factor 3B subunit 2 [K12829]
Sf3b3 (101738508): splicing factor 3B subunit 3 isoform X1 [K12830]
Spx (733079): spliceosomal protein on the X [K12831]
Sf3b5 (101736232): splicing factor 3B subunit 5 [K12832]
Sf3b6 (732980): 14 kDa subunit splicing factor 3b [K12833]
Phf5a (100033384): PHD-finger 5A [K12834]
101744021: ATP-dependent RNA helicase DDX42 [K12835; EC 5.6.2.7]
U2af38 (101742886): splicing factor U2af 38 kDa subunit [K12836]
U2af50 (733037): U2 small nuclear ribonucleoprotein auxiliary factor 2 [K12837]
hfp (101736317): poly(U)-binding-splicing factor half pint isoform X1 [K12838]
Spf30 (101736899): survival of motor neuron-related-splicing factor 30 [K12839]
Spf45 (732979): RNA binding motif protein 17 [K12840]
scaf6 (101743561): calcium homeostasis endoplasmic reticulum protein isoform X1 [K12841]
101742946: U2 snRNP-associated SURP motif-containing protein isoform X1 [K12842]
101741431: U6 snRNA-associated Sm-like protein LSm2 [K12621]
LSm3 (732955): LSM Sm-like protein family member [K12622]
101745795: U6 snRNA-associated Sm-like protein LSm4 [K12623]
101738634: U6 snRNA-associated Sm-like protein LSm5 [K12624]
101746879: U6 snRNA-associated Sm-like protein LSm6 [K12625]
LSm7 (692825): U6 snRNA-associated Sm-like protein [K12626]
101738659: U6 snRNA-associated Sm-like protein LSm8 [K12627]
Prp3 (101735962): U4/U6 small nuclear ribonucleoprotein Prp3 [K12843]
U4-U6-60K (101736177): U4/U6 small nuclear ribonucleoprotein Prp4 [K12662]
101741170: peptidyl-prolyl cis-trans isomerase H [K09567; EC 5.2.1.8]
Prp31 (101745122): U4/U6 small nuclear ribonucleoprotein Prp31 [K12844]
hoip (692972): ribosomal protein L7Ae [K12845]
101736315: U4/U6.U5 small nuclear ribonucleoprotein 27 kDa protein [K12846]
Usp39 (101740684): U4/U6.U5 tri-snRNP-associated protein 2 [K12847]
101738344: U4/U6.U5 tri-snRNP-associated protein 1 isoform X1 [K11984]
101742122: zinc finger matrin-type protein 2 [K12848]
Prp38 (101737609): pre-mRNA-splicing factor 38 [K12849]
101746718: pre-mRNA-splicing factor 38B [K12850]
101736447: 116 kDa U5 small nuclear ribonucleoprotein component [K12852]
l(3)72Ab (101736137): putative U5 small nuclear ribonucleoprotein 200 kDa helicase [K12854; EC 5.6.2.6]
Prp6 (101742953): pre-mRNA-processing factor 6 [K12855]
Prp8 (101745188): pre-mRNA-processing-splicing factor 8 [K12856]
101740129: U5 small nuclear ribonucleoprotein 40 kDa protein isoform X1 [K12857]
101737477: probable ATP-dependent RNA helicase DDX23 [K12858; EC 5.6.2.7]
Dim1 (101740857): thioredoxin-like protein 4A [K12859]
Prp19 (101746688): pre-mRNA-processing factor 19 [K10599; EC 2.3.2.27]
Cdc5 (101743516): cell division cycle 5-like protein [K12860]
BCAS2 (101741443): pre-mRNA-splicing factor SPF27 [K12861]
Tango4 (101740677): pleiotropic regulator 1 isoform X1 [K12862]
c12.1 (101739416): protein CWC15 homolog [K12863]
101745281: beta-catenin-like protein 1 [K12864]
101740629: heat shock protein 68 isoform X1 [K03283]
101744922: heat shock protein 68 isoform X1 [K03283]
101735832: heat shock protein 68 [K03283]
Hsc70-4 (692436): heat shock cognate protein [K03283]
Hsp70 (692822): heat shock protein 70 [K03283]
100862772: heat shock protein 68 [K03283]
733093: heat shock protein 70 A1 [K03283]
101745500: heat shock protein 68 [K03283]
PQBP1 (101735548): polyglutamine-binding protein 1 [K12865]
101740892: WW domain-binding protein 11 [K12866]
Bx42 (101741945): puff-specific protein Bx42 [K06063]
fand (101740068): pre-mRNA-splicing factor syf1 homolog [K12867]
101743775: pre-mRNA-splicing factor Syf2 [K12868]
crn (101742693): protein crooked neck [K12869]
101741771: pre-mRNA-splicing factor ISY1 homolog [K12870]
Cypl (733108): peptidylprolyl isomerase [K12733; EC 5.2.1.8]
cyp33 (101746413): peptidyl-prolyl cis-trans isomerase [K09564; EC 5.2.1.8]
693094: coiled-coil domain containing 12-like protein [K12871]
101740781: pre-mRNA-splicing factor RBM22 [K12872]
l(1)10Bb (692813): G10 protein [K12873]
101743352: RNA helicase aquarius isoform X1 [K12874]
eIF4AIII (692360): eukaryotic initiation factor 4A-III [K13025; EC 5.6.2.7]
tsu (732878): RNA binding motif protein Y14 [K12876]
mago (733069): mago nashi [K12877]
Hpr1 (101742757): THO complex subunit 1 [K12878]
tho2 (101735469): THO complex subunit 2 isoform X1 [K12879]
tex (101736070): THO complex subunit 3 [K12880]
Ref1 (733049): ALY [K12881]
Cbp80 (101745390): nuclear cap-binding protein subunit 1 [K12882]
Cbp20 (733050): nuclear cap-binding protein subunit 2 [K12883]
100101226: heterogeneous nuclear ribonucleoprotein A1 [K12741]
101738991: heterogeneous nuclear ribonucleoprotein 87F isoform X1 [K12741]
HnRNP-K (101737557): heterogeneous nuclear ribonucleoprotein K isoform X2 [K12886]
SF2 (101743319): serine/arginine-rich splicing factor 1A [K12890]
SC35 (692842): Sr protein [K12891]
119630816: serine/arginine-rich splicing factor 2-like [K12891]
B52 (733142): splicing factor arginine/serine-rich 6 [K12893]
778469: arginine/serine-rich splicing factor 7 [K12896]
Rbp1 (733053): RNA-binding protein 1 [K12896]
Tra2 (100146101): transformer 2 isoform A [K12897]
